A KEGG organism pathway
Organism: Actinoallomurus sp. NBC_01490 (Prokaryotes > Bacteria > Actinomycetota > Actinoallomurus)
The steps and any description are KEGG's general ones. This genome's genes are matched to them by orthology.

[Reactions]
- L-Methionine => S-Adenosyl-L-methionine. Orthophosphate + Diphosphate + S-Adenosyl-L-methionine <=> ATP + L-Methionine + H2O (R00177, EC 2.5.1.6). Catalysed by S-adenosylmethionine synthetase: metK (OG417_15865), metK (OG417_19865).
- cis-beta-D-Glucosyl-2-hydroxycinnamate => cis-2-Hydroxycinnamate. cis-beta-D-Glucosyl-2-hydroxycinnamate + H2O <=> cis-2-Hydroxycinnamate + D-Glucose (R04998, EC 3.2.1.21). Catalysed by beta-glucosidase: OG417_13875, OG417_16210, OG417_35540, OG417_41795; beta-glucosidase: OG417_00475, OG417_11520, OG417_13880, OG417_17435, OG417_24545, OG417_35465.

Name of this pathway: Biosynthesis of various plant secondary metabolites - Actinoallomurus sp. NBC_01490
KEGG pathway actq00999
Class: Metabolism > Biosynthesis of other secondary metabolites
